Pathway: Inositol phosphate metabolism - Paenibacillus thiaminolyticus
KEGG pathway pthi00562
Organism: Paenibacillus thiaminolyticus (Prokaryotes > Bacteria > Bacilli > Paenibacillus)
Projected from a reference pathway through KEGG orthologs, so not all of it need apply to this organism.
Only part of this genome's gene assignments is listed here.
Class: Metabolism > Carbohydrate metabolism

## Reactions
  1D-myo-Inositol 3-phosphate => myo-Inositol. 1D-myo-Inositol 3-phosphate + H2O <=> myo-Inositol + Orthophosphate (R01187, EC 3.1.3.25). Catalysed by myo-inositol-1(or 4)-monophosphatase: NDS46_03100, NDS46_11595.
  Inositol 1-phosphate => myo-Inositol. Inositol 1-phosphate + H2O <=> myo-Inositol + Orthophosphate (R01185, EC 3.1.3.25). Catalysed by myo-inositol-1(or 4)-monophosphatase: NDS46_03100, NDS46_11595.
  myo-Inositol <=> 2,4,6/3,5-Pentahydroxycyclohexanone. myo-Inositol + NAD+ <=> 2,4,6/3,5-Pentahydroxycyclohexanone + NADH + H+ (R01183, EC 1.1.1.18). Catalysed by myo-inositol 2-dehydrogenase / D-chiro-inositol 1-dehydrogenase: iolG (NDS46_04000), NDS46_04025.
  2,4,6/3,5-Pentahydroxycyclohexanone <=> 3D-3,5/4-Trihydroxycyclohexane-1,2-dione. 2,4,6/3,5-Pentahydroxycyclohexanone <=> 3D-3,5/4-Trihydroxycyclohexane-1,2-dione + H2O (R02782, EC 4.2.1.44). Catalysed by inosose dehydratase: iolE (NDS46_04020).
  3D-3,5/4-Trihydroxycyclohexane-1,2-dione => 5-Deoxy-D-glucuronate. 3D-3,5/4-Trihydroxycyclohexane-1,2-dione + H2O <=> 5-Deoxy-D-glucuronate (R08603, EC 3.7.1.22). Catalysed by 3D-(3,5/4)-trihydroxycyclohexane-1,2-dione acylhydrolase (decyclizing): iolD (NDS46_04015).
  5-Deoxy-D-glucuronate <=> 2-Deoxy-5-keto-D-gluconic acid (R08503, EC 5.3.1.30). Catalysed by 5-deoxy-glucuronate isomerase: iolB (NDS46_03995).
  2-Deoxy-5-keto-D-gluconic acid => 2-Deoxy-5-keto-D-gluconic acid 6-phosphate. 2-Deoxy-5-keto-D-gluconic acid + ATP <=> 2-Deoxy-5-keto-D-gluconic acid 6-phosphate + ADP (R05661, EC 2.7.1.92). Catalysed by 5-dehydro-2-deoxygluconokinase: iolC (NDS46_04005).
  2-Deoxy-5-keto-D-gluconic acid 6-phosphate => Glycerone phosphate + 3-Oxopropanoate. 2-Deoxy-5-keto-D-gluconic acid 6-phosphate <=> 3-Oxopropanoate + Glycerone phosphate (R05378, EC 4.1.2.29). Catalysed by 6-phospho-5-dehydro-2-deoxy-D-gluconate aldolase: fba (NDS46_24680).
  3-Oxopropanoate => Acetyl-CoA. 3-Oxopropanoate + CoA + NAD+ <=> Acetyl-CoA + CO2 + NADH + H+ (R00705, EC 1.2.1.18, 1.2.1.27). Catalysed by malonate-semialdehyde dehydrogenase (acetylating) / methylmalonate-semialdehyde dehydrogenase: NDS46_04010.
  3-Oxopropanoate => Acetyl-CoA. 3-Oxopropanoate + CoA + NADP+ <=> Acetyl-CoA + CO2 + NADPH + H+ (R00706, EC 1.2.1.18). Catalysed by malonate-semialdehyde dehydrogenase (acetylating) / methylmalonate-semialdehyde dehydrogenase: NDS46_04010.
  Glycerone phosphate => D-Glyceraldehyde 3-phosphate. D-Glyceraldehyde 3-phosphate <=> Glycerone phosphate (R01015, EC 5.3.1.1). Catalysed by triosephosphate isomerase (TIM): tpiA (NDS46_01220).
  myo-Inositol 4-phosphate => myo-Inositol. myo-Inositol 4-phosphate + H2O <=> myo-Inositol + Orthophosphate (R01186, EC 3.1.3.25). Catalysed by myo-inositol-1(or 4)-monophosphatase: NDS46_03100, NDS46_11595.
  1D-chiro-Inositol <=> 1-Keto-D-chiro-inositol. 1D-chiro-Inositol + NAD+ <=> 1-Keto-D-chiro-inositol + NADH + H+ (R09951, EC 1.1.1.369). Catalysed by myo-inositol 2-dehydrogenase / D-chiro-inositol 1-dehydrogenase: iolG, NDS46_04025.
